A KEGG organism pathway
Organism: Microbacterium fluminis CJ88
Projected from a reference pathway through KEGG orthologs, so not all of it need apply to this organism.
Only part of this genome's gene assignments is listed here.

Reactions
  L-Glutamate => L-Glutamyl-tRNA(Glu). tRNA(Glu) + L-Glutamate + ATP <=> L-Glutamyl-tRNA(Glu) + Diphosphate + AMP (R05578, EC 6.1.1.17). Catalysed by glutamyl-tRNA synthetase: gltX (ACSJDX_10910).

Name of this pathway: Aminoacyl-tRNA biosynthesis - Microbacterium fluminis CJ88
KEGG pathway mflm00970
Class: Genetic Information Processing > Translation
